Organism: Niabella soli DSM 19437, genome GCF_000243115.2 (Bacteroidota); 12 of 16 orthologous groups of one pathway present.

- GltA, Citrate synthase (COG0372; EC 2.3.3.16): NIASO_RS07010 (WP_008584881.1, 441 aa)
- AcnA, Aconitase A (COG1048; EC 4.2.1.3): NIASO_RS17970 (WP_008588337.1, 924 aa), NIASO_RS18450 (WP_008588517.1, 757 aa)
- Icd, Isocitrate dehydrogenase (COG0538; EC 1.1.1.42): NIASO_RS02855 (WP_008583645.1, 410 aa)
- LeuB, Isocitrate dehydrogenase (COG0473; EC 1.1.1.42): NIASO_RS00620 (WP_008582216.1, 356 aa), NIASO_RS06765 (WP_008584960.1, 483 aa), NIASO_RS18065 (WP_008588371.1, 329 aa)
- SucA, 2-oxoglutarate dehydrogenase complex, dehydrogenase (E1) component (COG0567; EC 1.2.4.2): NIASO_RS00320 (WP_008582313.1, 917 aa)
- SucD, Succinyl-CoA synthetase, alpha subunit (COG0074; EC 6.2.1.5): NIASO_RS17120 (WP_008588002.1, 291 aa)
- SucC, Succinyl-CoA synthetase, beta subunit (COG0045; EC 6.2.1.5): NIASO_RS00195 (WP_008582340.1, 403 aa)
- SdhA, Succinate dehydrogenase, flavoprotein subunit (COG1053; EC 1.3.5.1): NIASO_RS10990 (WP_008585795.1, 658 aa)
- SdhB/FrdB, Succinate dehydrogenase, Fe-S protein subunit (COG0479; EC 1.3.5.1): NIASO_RS11000 (WP_008585799.1, 257 aa)
- FumC, Fumarase hydratase, class II (COG0114; EC 4.2.1.2): NIASO_RS15775 (WP_008587485.1, 465 aa)
- Mdh, Malate dehydrogenase (COG0039; EC 1.1.1.37): NIASO_RS02455 (WP_008583797.1, 309 aa)
- AllD, Malate dehydrogenase (COG2055; EC 1.1.1.37): NIASO_RS00390 (WP_008582289.1, 359 aa)
Not found in this genome: AcnB (COG1049), IcdM (COG2838), TtdA (COG1951), FumA (COG1838)

Pathway or system: TCA cycle.
